IFNA10: predicted functional interactions
Reactome functional interaction network. Organism: Homo sapiens.

- IFNA10 has a predicted functional interaction (classifier score) with IFNE (0.89), IFNK (0.89), IFNW1 (0.90).